KDO(2)-lipid A biosynthesis in Acidithiobacillus ferridurans

Class: Glycolipid biosynthesis. Proteins placed by automatic annotation (unreviewed entries).

Other members. Genes: acpP (AFERRID_28780, A0A2Z6ILS5)
